Exchange and demand reactions in Mycobacterium cosmeticum DSM 44829
Subsystem of EMBL GEMs Mycobacterium cosmeticum DSM 44829, a genome-scale metabolic model of Mycobacterium cosmeticum DSM 44829. It holds 143 reactions.

Boundary reactions, extracellular space, both ways: D-Glucose; H2O; 2-Dehydro-D-gluconate; H+; 3 Hydroxyphenylacetic acid; 4-Hydroxybenzaldehyde; Chloride; L-Arabinose; 4-Aminobutanoate; Acetaldehyde; Choline; Phosphate; Acetyl-cystine-bimane; Adenosine; Inosine; Ammonium; Acetamide; 2-Oxoglutarate; L-Malate; L-Asparagine; L-Cysteine; L-Glutamine; L-Arginine; Allantoin; Cys-Gly; Maltose; Amylose (n=300 repeat units, alpha-1,4-glc); N-Acetyl-D-glucosamine(anhydrous)N-Acetylmuramic acid; D Arabinose; Fe3+; L-Lysine; Ornithine; L-Aspartate; Potassium; L-Proline; Cellobiose; Bimane; Butanesulfonate; Butanesulfonate; Butyrate (n-C4:0); Benzyl alcohol; Benzoate; Calcium; 1,5-Diaminopentane; Cellulose (n=6 repeating units); Choline sulfate; Magnesium; Mn2+; Co2+; Zinc; Succinate; CO2; L-Carnitine; Cytosine; Crotonobetaine; Cu2+; Cyanate; O2; L-Glutamate; Diacetyl; Deoxyadenosine; Decanoate (n-C10:0); Deoxyribose; D-Galacturonate; Ethanolamine; Ethanesulfonate; Ethanesulfonate; Fe2+; Enterochelin; Folate; D-Fructose; Fumarate; D-Galactose; D-Galactonate; D Galactarate; D-Galactarate; Galactitol; D-Glucarate; D-Glucuronate; D-Glyceraldehyde; Glycine betaine; (R)-Glycerate; Glycolate; Glycogen (n=1500 repeat units) (glc alpha 1,4/6 glc); Glycerol; Guanosine; Guanine; Hydrogen sulfide; 3-hydroxycinnamic acid; Protoheme; Hexanesulfonate; L-Histidine; 4-Hydroxyphenylacetate; 3-(3-hydroxy-phenyl)propionate; Hypoxanthine; Taurine; Myo-Inositol; Isethionic acid; Isethionate; Lactose; L-Lactate; Laminaribiose; Laminarin (n=30 repeat units, beta -1,3 glc); Maltoheptaose; Melibiose; L-Methionine; Molybdate; Undecaprenyl-diphospho-N-acetylmuramoyl-(N-acetylglucosamine)-L-ala-D-glu-meso-2,6-diaminopimeloyl-D-ala-D-ala; Undecaprenyl diphosphate; Methanesulfonate; Nitrite; Nitric oxide; Oxaloacetate; Undecaprenyl diphosphate galactose-rhamnose-mannose-abequose-acetyl; Octanoate (n-C8:0); Orotate; Phenylacetic acid; Phthiocerol dimycocerosate A (Mtb); (R)-Pantothenate; L-Prolinylglycine; Putrescine; Sulfate; Ribitol; Spermidine; Urea; D-Ribose; L-Rhamnose; Salmochelin-S4; D-Sorbitol; Shikimate; Sulfur; Sulfoacetate; Sulfoacetate; Trehalose; Thiosulfate; Undecaprenyl phosphate; Uracil; Xanthine; Xanthosine; D-Xylose.

Boundary reactions, cytosol, leaves the system: 4-Hydroxy-benzyl alcohol; Bis-molybdopterin guanine dinucleotide; Siroheme.